MapMan bin: Vesicle trafficking > post-Golgi trafficking > clathrin coated vesicle (CCV) machinery > TPLATE cargo co-adaptor complex > component LOLITA
Species: Magnolia biondii
Database: MapMan bin assignment (PLAZA 5.0)
Identifier: 22.3.1.7.3
Parent bin: Vesicle trafficking > post-Golgi trafficking > clathrin coated vesicle (CCV) machinery > TPLATE cargo co-adaptor complex

Genes assigned to this bin (1):
- MBI04_g07835_MAGBIO
